Organism: Bacillus salacetis. Proteins placed by automatic annotation (unreviewed entries).

Other members. Genes: efp (D3H55_15920, A0A3A1QTL1)

Pathway: polypeptide chain elongation (protein biosynthesis) in Bacillus salacetis.
